Mitosis

Organism: Erythranthe guttata
Source: Plant Reactome R-MGU-9640713; GO: mitotic cell cycle (GO:0000278)

Inferred computationally, by protein orthology, from the curated rice pathway; names of forms and residue numbers follow that pathway's proteins.

Parent pathway: Cell cycle
Child pathways:
- G1 phase (followed by: G1/S transition)
- G1/S transition (followed by: S phase)
- S phase

Participating genes (sub-pathways included) (55): Migut.A00185.1, Migut.A00558.1, Migut.A00936.1, Migut.B00377.1, Migut.B00967.1, Migut.B01766.1, Migut.C01109.1, Migut.D00092.1, Migut.D00535.1, Migut.D00596.1, Migut.D02143.1, Migut.D02372.1, Migut.D02375.1, Migut.D02501.1, Migut.E00142.1, Migut.E00391.1, Migut.E01506.1, Migut.E01539.1, Migut.H00399.1, Migut.H00422.1, Migut.H00444.1, Migut.H00864.1, Migut.H01371.1, Migut.I00319.1, Migut.I00367.1, Migut.I00408.1, Migut.J00416.1, Migut.J00550.1, Migut.J00719.1, Migut.J01024.1, Migut.J01489.1, Migut.J01540.1, Migut.J01656.1, Migut.J01839.1, Migut.K00044.1, Migut.K00137.1, Migut.K00217.1, Migut.K00660.1, Migut.K00762.1, Migut.K01127.1, Migut.L00181.1, Migut.L00248.1, Migut.L01304.1, Migut.L01441.1, Migut.L01788.1, Migut.M00036.1, Migut.N00980.1, Migut.N01267.1, Migut.N01268.1, Migut.N02269.1, Migut.N02463.1, Migut.N02703.1, Migut.N02726.1, Migut.O00276.1, Migut.O00855.1